Organism: Bombycilla garrulus. Proteins placed by automatic annotation (unreviewed entries).

Sub-pathway: pyridoxal 5'-phosphate from pyridoxal
Step 1 of 1: pyridoxal kinase (EC 2.7.1.35). Genes: Pdxk (BOMGAR_R02166, A0A7L1LY66)
  pyridoxal + ATP = pyridoxal 5'-phosphate + ADP + H(+) [RHEA:10224]
  pyridoxine + ATP = pyridoxine 5'-phosphate + ADP + H(+) [RHEA:25108]
  pyridoxamine + ATP = pyridoxamine 5'-phosphate + ADP + H(+) [RHEA:25104]

Pathway: pyridoxal 5'-phosphate salvage (cofactor metabolism) in Bombycilla garrulus.
